Regulon: Zosma18g01090 targets
Species: Zostera marina
Database: PlantRegMap
Method: promoter scan with the factor's binding motif, no further support

Genes with the motif in their promoter (145):
Zosma100g00070, Zosma101g00070, Zosma103g00820, Zosma105g00180, Zosma10g00890, Zosma10g01130, Zosma113g00610, Zosma114g00890, Zosma115g00020, Zosma116g00540, Zosma117g00120, Zosma118g00290, Zosma119g00170, Zosma119g00230, Zosma119g00270, Zosma11g00070, Zosma11g00150, Zosma11g00960, Zosma121g00140, Zosma122g00150, Zosma122g00180, Zosma122g00770, Zosma12g00490, Zosma12g00520, Zosma140g00050,
Zosma140g00240, Zosma144g00140, Zosma144g00200, Zosma144g00370, Zosma147g00130, Zosma14g01210, Zosma154g00350, Zosma155g00340, Zosma15g00670, Zosma15g00680, Zosma15g01020, Zosma164g00270, Zosma169g00490, Zosma16g00420, Zosma170g00460, Zosma170g00530, Zosma172g00090, Zosma179g00040, Zosma17g00080, Zosma17g00430, Zosma17g01090, Zosma183g00260, Zosma189g00120, Zosma189g00250, Zosma189g00340,
Zosma192g00030, Zosma197g00110, Zosma1g00110, Zosma1g00830, Zosma1g02300, Zosma1g03650, Zosma200g00090, Zosma202g00260, Zosma206g00240, Zosma206g00310, Zosma207g00130, Zosma20g01060, Zosma214g00300, Zosma218g00200, Zosma21g00610, Zosma228g00010, Zosma23g00120, Zosma240g00170, Zosma241g00240, Zosma255g00080, Zosma259g00230, Zosma25g00180, Zosma26g00840, Zosma270g00030, Zosma278g00110,
Zosma27g00610, Zosma283g00120, Zosma287g00130, Zosma28g00900, Zosma29g00920, Zosma2g02170, Zosma306g00260, Zosma306g00270, Zosma30g01200, Zosma32g00160, Zosma32g00260, Zosma33g00580, Zosma33g00660, Zosma33g01330, Zosma34g00920, Zosma35g00610, Zosma35g00680, Zosma372g00120, Zosma373g00160, Zosma383g00050, Zosma3g00080, Zosma41g01050, Zosma427g00130, Zosma4328g00010, Zosma440g00150,
Zosma49g00250, Zosma4g02020, Zosma513g00040, Zosma51g00100, Zosma52g00060, Zosma52g00620, Zosma52g01420, Zosma532g00020, Zosma53g00230, Zosma54g01170, Zosma55g00400, Zosma55g00460, Zosma56g00220, Zosma56g00990, Zosma56g01590, Zosma57g00500, Zosma57g00800, Zosma58g00010, Zosma58g00080, Zosma63g00150, Zosma63g00170, Zosma63g00700, Zosma65g00980, Zosma67g00560, Zosma69g00800,
Zosma6g00390, Zosma6g00400, Zosma70g00090, Zosma73g00160, Zosma77g00560, Zosma77g00850, Zosma78g00420, Zosma7g00640, Zosma7g01150, Zosma80g00370, Zosma81g00420, Zosma82g00520, Zosma86g00700, Zosma89g00570, Zosma92g00810, Zosma95g00570, Zosma95g00590, Zosma97g00070, Zosma97g00290, Zosma99g00560
